EMBL GEMs Paeniglutamicibacter antarcticus W2: Galactose metabolism
Organism: Paeniglutamicibacter antarcticus W2
3 reactions and 1 gene.
The model file names no subsystems; reactions are grouped by the subsystem or pathway that their identifiers have in BiGG, VMH, KEGG or MetaCyc, so a group may be only a fragment of its pathway.

reaction | equation | compartment | EC | gene rule | PMID
Galactose 1 phosphate uridylyltransferase | Alpha-D-Galactose 1-phosphate + H+ + UTP ⇌ Diphosphate + UDPgalactose | cytosol | 2.7.7.64 | WP_084382229.1 | -
Beta-glucuronidase (tryptophanyl) | H2O + Tryptophanyl-beta-D-glucuronide → D-Glucuronate + H+ + L-Tryptophan | cytosol | - | - | -
Glucuronosyltransferase (tryptophanyl) | L-Tryptophan + UDP-D-glucuronate ⇌ UDP + Tryptophanyl-beta-D-glucuronide | cytosol | - | - | -